Organism: Colletotrichum salicis. Proteins placed by automatic annotation (unreviewed entries).

Sub-pathway: (S)-tetrahydrodipicolinate from L-aspartate
Step 2 of 4: aspartate-semialdehyde dehydrogenase (EC 1.2.1.11). Genes: CSAL01_04527 (A0A135UEY9)
  L-aspartate 4-semialdehyde + phosphate + NADP(+) = 4-phospho-L-aspartate + NADPH + H(+) [RHEA:24284]

Pathway: L-lysine biosynthesis via DAP pathway (amino-acid biosynthesis) in Colletotrichum salicis.
